F511_14225 targets
Dorcoceras hygrometricum, PlantRegMap

Method: promoter scan with the factor's binding motif, no further support

Genes with the motif in their promoter (368):
F511_00175, F511_00734, F511_00762, F511_00917, F511_01018, F511_01028, F511_01055, F511_01111, F511_01133, F511_01782, F511_01873, F511_02075, F511_02078, F511_02217, F511_02290, F511_02424, F511_02511, F511_02691, F511_02724, F511_02804, F511_02940, F511_03184, F511_03227, F511_03240, F511_03482,
F511_03534, F511_03575, F511_03702, F511_03888, F511_03899, F511_03967, F511_03997, F511_04071, F511_04338, F511_04403, F511_04848, F511_04917, F511_05220, F511_05437, F511_05608, F511_05636, F511_05708, F511_05772, F511_06012, F511_06318, F511_06352, F511_06511, F511_06657, F511_06715, F511_07212,
F511_07229, F511_07500, F511_07550, F511_07569, F511_07919, F511_08105, F511_08322, F511_08351, F511_08498, F511_08500, F511_08505, F511_08666, F511_08667, F511_08730, F511_08754, F511_08804, F511_08933, F511_08948, F511_08957, F511_09162, F511_09283, F511_09354, F511_09384, F511_09444, F511_09446,
F511_09512, F511_09820, F511_09862, F511_10045, F511_10175, F511_10273, F511_10307, F511_10457, F511_10532, F511_10683, F511_10809, F511_10851, F511_10997, F511_11003, F511_11576, F511_11646, F511_11670, F511_11721, F511_11842, F511_11859, F511_12084, F511_12225, F511_12283, F511_12552, F511_12713,
F511_12865, F511_13060, F511_13295, F511_13441, F511_13515, F511_13976, F511_14060, F511_14286, F511_14464, F511_14817, F511_14862, F511_14911, F511_15045, F511_15097, F511_15105, F511_15203, F511_15352, F511_15557, F511_15606, F511_15639, F511_15650, F511_15688, F511_15694, F511_15748, F511_15830,
F511_15924, F511_15928, F511_15947, F511_15976, F511_16001, F511_16003, F511_16218, F511_16247, F511_16325, F511_16365, F511_16493, F511_16735, F511_16764, F511_16774, F511_16916, F511_16925, F511_17147, F511_17276, F511_17379, F511_17458, F511_17465, F511_17532, F511_17597, F511_17656, F511_17694,
F511_17888, F511_18095, F511_18239, F511_18279, F511_18695, F511_18805, F511_18922, F511_19030, F511_19208, F511_19250, F511_19359, F511_19418, F511_19771, F511_19948, F511_20468, F511_20488, F511_21099, F511_21293, F511_21679, F511_21729, F511_21757, F511_21762, F511_21845, F511_21943, F511_21978,
F511_22314, F511_22537, F511_22860, F511_23037, F511_23337, F511_23341, F511_23355, F511_23512, F511_23691, F511_23707, F511_23730, F511_23832, F511_23927, F511_24002, F511_24033, F511_24278, F511_24341, F511_24415, F511_24422, F511_24820, F511_24851, F511_25180, F511_25232, F511_25271, F511_25917,
F511_26060, F511_26231, F511_26326, F511_26387, F511_26504, F511_26505, F511_26649, F511_26752, F511_26851, F511_26979, F511_27047, F511_27062, F511_27070, F511_27210, F511_27271, F511_27297, F511_27313, F511_27314, F511_27592, F511_27856, F511_27863, F511_27995, F511_28003, F511_28052, F511_28360,
F511_28373, F511_28378, F511_28420, F511_28549, F511_28616, F511_28643, F511_28715, F511_28741, F511_28799, F511_28824, F511_29036, F511_29158, F511_29236, F511_29319, F511_29405, F511_29604, F511_29698, F511_29787, F511_29918, F511_29993, F511_30198, F511_30240, F511_30256, F511_30294, F511_30581,
F511_30707, F511_30768, F511_30791, F511_30811, F511_30820, F511_30896, F511_30911, F511_31047, F511_31276, F511_31357, F511_31444, F511_31570, F511_31649, F511_31804, F511_31887, F511_32070, F511_32083, F511_32505, F511_32572, F511_32711, F511_32801, F511_32863, F511_32889, F511_33024, F511_33029,
F511_33097, F511_33098, F511_33212, F511_33411, F511_33657, F511_33681, F511_33777, F511_33835, F511_33970, F511_33971, F511_34097, F511_34148, F511_34245, F511_34372, F511_34389, F511_34474, F511_34617, F511_35314, F511_35582, F511_35597, F511_35773, F511_35774, F511_36080, F511_36178, F511_36371,
F511_36483, F511_36504, F511_36564, F511_36908, F511_37151, F511_37186, F511_37335, F511_37483, F511_37552, F511_37655, F511_37889, F511_37908, F511_37966, F511_38006, F511_38076, F511_38353, F511_38380, F511_38793, F511_38811, F511_38956, F511_39367, F511_39368, F511_39453, F511_39647, F511_39671,
F511_39815, F511_39851, F511_39876, F511_40056, F511_40168, F511_40235, F511_40284, F511_40435, F511_40478, F511_40560, F511_40621, F511_40656, F511_40718, F511_40845, F511_41100, F511_41379, F511_41403, F511_41530, F511_42012, F511_42057, F511_42112, F511_42265, F511_42308, F511_42389, F511_42549,
F511_42850, F511_42981, F511_43123, F511_43224, F511_43517, F511_43667, F511_44318, F511_44420, F511_44465, F511_44586, F511_44690, F511_44713, F511_45004, F511_45037, F511_45365, F511_45397, F511_46563, F511_46858
